Central Metabolism in Kitasatospora purpeofusca NRRL B 1817
Subsystem of EMBL GEMs Kitasatospora purpeofusca NRRL B 1817, a genome-scale metabolic model of Kitasatospora purpeofusca NRRL B 1817. It holds 6 reactions and 10 genes.
The model file names no subsystems; reactions are grouped by the subsystem or pathway that their identifiers have in BiGG, VMH, KEGG or MetaCyc, so a group may be only a fragment of its pathway.

1. Fumarate reductase / succinate dehydrogenase (irreversible) (periplasmic, membrane potential dissipating) (FRD2rpp)
   Menaquinone 8 [cytosol] + Succinate [cytosol] + 2 H+ [periplasm] => Fumarate [cytosol] + 2 H+ [cytosol] + Menaquinol 8 [cytosol]
   Genes: WP_030394724.1 and WP_030394726.1 and WP_051755741.1

2. Glycerol-3-phosphate dehydrogenase (FAD) (G3PD), EC 1.1.99.5
   FAD + Glycerol 3-phosphate => Dihydroxyacetone phosphate + FADH2  (cytosol)
   Genes: WP_030396851.1

3. Gamma-hydroxybutyrate dehydrogenase (NADPH) (GHBDHy), EC 1.1.1.-, 1.1.1.
   H+ + NADPH + Succinic semialdehyde <=> Gamma-hydroxybutyrate + NADP+  (cytosol)
   Genes: WP_078880408.1

4. Isobutyryl-CoA mutase (IBTMr), EC 5.4.99.13
   Butanoyl-CoA <=> Isobutyryl-CoA  (cytosol)
   Genes: WP_030392750.1 and OG715_RS18275 [WP_030393356_1]

5. Inositol 2-dehydrogenase (INS2D), EC 1.1.1.18
   Myo-Inositol + NAD+ => H+ + NADH + 2-Inosose  (cytosol)
   Genes: WP_030396501.1 or WP_078880644.1

6. Pyruvate,phosphate dikinase. (PPDK), EC 2.7.9.1
   ATP + Phosphate + Pyruvate => AMP + H+ + Phosphoenolpyruvate + Diphosphate  (cytosol)
   Genes: WP_030395808.1

Genes: WP_030394724.1, WP_030394726.1, WP_051755741.1, WP_030396851.1, WP_078880408.1, WP_030392750.1, OG715_RS18275, WP_030396501.1, WP_078880644.1, WP_030395808.1